A KEGG organism pathway
Organism: Mycobacterium lepromatosis (Prokaryotes > Bacteria > Actinomycetota > Mycobacterium)
Genes are placed on KEGG's reference pathway by orthology. The organism may not use every step.

Genes
* rpoB (MLPF_2396): DNA-directed RNA polymerase subunit beta [K03043; EC 2.7.7.6]
* rpoC (MLPF_2395): DNA-directed RNA polymerase subunit beta' [K03046; EC 2.7.7.6]
* rpoA (MLPF_3284): DNA-directed RNA polymerase subunit alpha [K03040; EC 2.7.7.6]
* rpoZ (MLPF_0750): DNA-directed RNA polymerase subunit omega [K03060; EC 2.7.7.6]

The pathway described above: RNA polymerase - Mycobacterium lepromatosis
KEGG pathway mlm03020
Class: Genetic Information Processing > Transcription
